pinocembrin C-glucosylation

Organism: Eucalyptus grandis
Source: EgrandisCyc enzyme list, placed on PMN pathways by enzyme name (computationally predicted pathway/genome database)

Steps:
1. (2S)-pinocembrin + a reduced [NADPH-hemoprotein reductase] + dioxygen => 2,5,7-trihydroxyflavanone + an oxidized [NADPH-hemoprotein reductase] + H2O (EC 1.14.14.162; RXN-14083)
   no enzyme is linked to this step in the database
2. 2,5,7-trihydroxyflavanone + H+ <=> 1-phenyl-3-(2,4,6-trihydroxyphenyl)propane-1,3-dione (RXN-14084; spontaneous)
3. UDP-α-D-glucose + 1-phenyl-3-(2,4,6-trihydroxyphenyl)propane-1,3-dione => 1-phenyl-3-(3-C-glucosyl-2,4,6-trihydroxyphenyl)propane-1,3-dione + UDP + H+ (EC 2.4.1.360; RXN-14085)
   enzyme: 1-phenyl-3-(2,4,6-trihydroxyphenyl)propane-1,3-dione 3-C-glucosyltransferase, encoded by Eucgr.E03235, Eucgr.D01288, Eucgr.E03231, Eucgr.E03234, Eucgr.E03233, Eucgr.E03236, Eucgr.E03232, Eucgr.J01468
4. 1-phenyl-3-(3-C-glucosyl-2,4,6-trihydroxyphenyl)propane-1,3-dione => 8-C-glucosyl chrysin + H2O (EC 4.2.1.M14; RXN-14087)
   no enzyme is linked to this step in the database
5. 1-phenyl-3-(3-C-glucosyl-2,4,6-trihydroxyphenyl)propane-1,3-dione => H+ + 6-C-glucosyl chrysin + H2O (EC 4.2.1.M14; RXN-14088)
   no enzyme is linked to this step in the database
   follows step 3

Genes (8): Eucgr.E03235, Eucgr.D01288, Eucgr.E03231, Eucgr.E03234, Eucgr.E03233, Eucgr.E03236, Eucgr.E03232, Eucgr.J01468

Identifier: PWY-7189
Synonyms: C-glucosylchrysin biosynthesis
Pathway class: Flavone Biosynthesis
Linked pathways: (2S)-pinocembrin -> pinobanksin biosynthesis
Expected taxonomic range: Viridiplantae
Expected taxonomic range: Viridiplantae
References: PMID 17404902, 1824129, 16651765, 12026171, 11172671, 20647377, 19411659, 16494903

Summary (from the reference record of this pathway):
C-glycosides are widespread in the plant kingdom and have been shown to occur in at least 20 families of angiosperms. Moreover, they have also been found in insects and microbes [PMID 17404902] and are attributed to a broad range of biological activities. They act as antioxidants [PMID 1824129], show antimicrobial activity [PMID 16651765], facilitate mycorrhizal symbioses [PMID 12026171], screen and protect from UV and are valuable agents in preventing lipoprotein oxidation and cancer development [PMID 11172671] in humans. C-glycosideflavonoids represent the largest group of C-glycosides in plants and are especially dominant in cereals such as maize, wheat and rice [PMID 17404902]. The special attachment of the aglycone directly to the C1 of the pyranose ring of a sugar confers high structural stability to the C-glycosides which even withstand acidic treatment. The pathway has been shown to proceed via 2-hydroxyflavanone precursors. This first committed reaction of the pathway is catalyzed by a flavanone 2-hydroxylase which hydoxylates the corresponding flavanones [PMID 20647377]. The C-glycosyltransferase only acts on the open form of the 2-hydroxyflavanones, i.e. dibenzoylmethane tautomers which are subsequently glycosylated in either the 6C or 8C position of the A ring [PMID 19411659]. In vitro experiments showed that upon acidic treatment the 2-hydroxyflavanone glucosides were dehydrated to the corresponding flavones forming a mixture of 6C and 8C-glycosylflavones. However, in planta experiments demonstrated the existence of a C-glycosylflavanone dehydratase which preferentially catalyzed the formation of 6C-glycosylflavones [PMID 19411659]. C-glycosylflavones extracted from rice revealed a pattern of β-D-glucose attached to 6C and β-D-arabinopyranose attached to 8C of the A-ring whereas in wheat the pattern was β-D-glucose in 6C and β-D-xylopyranose in the 8C position [PMID 16494903]. To date the characterized C-glycosyltransferases only act on UDP-α-D-glucose in vitro [PMID 19411659] and the question whether or not one or more C-glycosyltransferases are involved in the pathway remains to be shown. Besides 8C-hexosyl chrysin and 6C-hexosyl chrysin various other C-glycosylflavones in cereals are produced from either (2S)-naringenin (see C-glycosylflavone biosynthesis I) or eriodictyol (see C-glycosylflavone biosynthesis II).
